Organism: Brassica rapa
Source: MapMan bin assignment (PLAZA 5.0)

Factor (1):
BraA10t43033Z

MapMan bin: Coenzyme metabolism > iron-sulfur cluster assembly machinery > plastid-to-cytosol iron-sulfur cluster transfer
Identifier: 7.11.4
Parent bin: Coenzyme metabolism > iron-sulfur cluster assembly machinery
Child terms with annotated genes: Coenzyme metabolism > iron-sulfur cluster assembly machinery > plastid-to-cytosol iron-sulfur cluster transfer > transfer factor (NEET) (1)
